Ascorbate biosynthesis

Organism: Medicago truncatula
Source: Plant Reactome R-MTR-1119410; GO: L-ascorbic acid biosynthetic process (GO:0019853)

Inferred computationally, by protein orthology, from the curated rice pathway; names of forms and residue numbers follow that pathway's proteins.

Part of: Cofactor biosyntheses

Steps in order:

1. Conversion of G6P to F6P
Outputs: Fru(6)P
Location: cytosol
Enzyme or catalyst: glucose 6-phosphate isomerases, glucose-6-phosphate isomerase activity (EC 5.3.1.9)
Where:
  Fru(6)P = beta-D-fructofuranose 6-phosphate(2-)
  glucose 6-phosphate isomerases = any of LOC11434432, LOC11426025
Followed by: step 2
Leads on, in another pathway, to: mannose-6-phosphate->fructose-6-phosphate (in Mannose degradation)

2. Conversion of F6P to M6P
Fru(6)P → Man6P
Location: cytosol
Enzyme or catalyst: LOC25497434, mannose-6-phosphate isomerase activity (EC 5.3.1.8)
Where:
  Man6P = D-mannopyranose 6-phosphate(2-)
Follows, from another pathway: Mannokinase (in GDP-mannose metabolism)
Followed by: step 3

3. Conversion of M6P to M1P
Man6P → alpha-D-mannose 1-phosphate
Location: cytosol
Enzyme or catalyst: LOC11436930, phosphomannomutase activity (EC 5.4.2.8)
Follows, from another pathway: Mannokinase (in GDP-mannose metabolism)
Followed by: step 4

4. Conversion of M1P to GDP-mannose
alpha-D-mannose 1-phosphate + GTP → GDP-Man + PPi
Location: cytosol
Enzyme or catalyst: Homologues of mannose-1-phosphate guanyltransferase, mannose-1-phosphate guanylyltransferase (GTP) activity (EC 2.7.7.13)
Where:
  GDP-Man = GDP-alpha-D-mannose(2-)
  Homologues of mannose-1-phosphate guanyltransferase = any of gene27982, LOC11405162, LOC11417966
Followed by: step 5

5. Conversion of GDP-mannose to GDP-galactose
GDP-Man → GDP-L-galactose
Location: cytosol
Enzyme or catalyst: Homologues of GDP-D-mannose-3,5-epimerase, GDP-mannose 3,5-epimerase activity (EC 5.1.3.18)
Where:
  Homologues of GDP-D-mannose-3,5-epimerase = any of LOC11429807, LOC25484645

6. Conversion of G1P to L-Gal
alpha-L-galactose-1-phosphate [cytosol] + H2O → L-galactose [cytosol] + Pi [cytosol]
Enzyme or catalyst: LOC11405917 [cytosol], L-galactose-1-phosphate phosphatase activity
Where:
  alpha-L-galactose-1-phosphate = beta-L-galactose 1-phosphate
  L-galactose = alpha-L-galactose
Followed by: step 7

7. Conversion of L-Gal to L-galactono-1,4-lactone
NAD+ + L-galactose → NADH + H+ + L-galactono-1,4-lactone
Location: cytosol
Enzyme or catalyst: LOC11406810, L-galactose dehydrogenase activity (EC 1.1.1.316)
Followed by: step 8

8. Formation of ascorbate from L-galactono-1,4-lactone
2 ferricytochrome c [mitochondrial inner membrane] + L-galactono-1,4-lactone [cytosol] → 2 ferrocytochrome c [mitochondrial inner membrane] + 3 H+ [mitochondrial intermembrane space] + AscH- [cytosol]
Enzyme or catalyst: LOC11434475 [mitochondrial inner membrane], galactonolactone dehydrogenase activity (EC 1.3.2.3)
Where:
  AscH- = L-ascorbate

Members (12): LOC11405162, LOC11405917, LOC11406810, LOC11417966, LOC11426025, LOC11429807, LOC11434432, LOC11434475, LOC11436930, LOC25484645, LOC25497434, gene27982